Organism: Zostera marina
Source: MapMan bin assignment (PLAZA 5.0)

Genes assigned to this bin (4):
Zosma02g15810, Zosma04g03190, Zosma06g05190, Zosma06g11030

MapMan bin: Lipid metabolism > glycerolipid biosynthesis > phosphatidylethanolamine > lyso-phosphatidylethanolamine acyltransferase (LPEAT)
Identifier: 5.2.4.4
Parent bin: Lipid metabolism > glycerolipid biosynthesis > phosphatidylethanolamine
